Protein biosynthesis > ribosome biogenesis > small ribosomal subunit (SSU) > SSU processome > pre-40S ribosomal subunit nuclear assembly > MPP10 module
Oropetium thomaeum, MapMan bin assignment (PLAZA 5.0)

Identifier: 17.1.3.2.1.1
Parent bin: Protein biosynthesis > ribosome biogenesis > small ribosomal subunit (SSU) > SSU processome > pre-40S ribosomal subunit nuclear assembly
Child terms with annotated genes: Protein biosynthesis > ribosome biogenesis > small ribosomal subunit (SSU) > SSU processome > pre-40S ribosomal subunit nuclear assembly > MPP10 module > assembly factor (Imp3) (3); Protein biosynthesis > ribosome biogenesis > small ribosomal subunit (SSU) > SSU processome > pre-40S ribosomal subunit nuclear assembly > MPP10 module > assembly factor (Imp4) (1); Protein biosynthesis > ribosome biogenesis > small ribosomal subunit (SSU) > SSU processome > pre-40S ribosomal subunit nuclear assembly > MPP10 module > assembly factor (Mpp10) (2)

Protein biosynthesis > ribosome biogenesis > small ribosomal subunit (SSU) > SSU processome > pre-40S ribosomal subunit nuclear assembly > MPP10 module > assembly factor (Imp3) (3):
Ot_Chr2_g15952, Ot_Chr6_gn37445, Ot_Chr6_gn37446

Protein biosynthesis > ribosome biogenesis > small ribosomal subunit (SSU) > SSU processome > pre-40S ribosomal subunit nuclear assembly > MPP10 module > assembly factor (Imp4) (1):
Ot_Chr1_g21057

Protein biosynthesis > ribosome biogenesis > small ribosomal subunit (SSU) > SSU processome > pre-40S ribosomal subunit nuclear assembly > MPP10 module > assembly factor (Mpp10) (2):
Ot_Chr2_g11006, Ot_Un131_gn40081
